Tetrahydrofolate interconversion in Richelia intracellularis HH01

Class: One-carbon metabolism. Proteins placed by automatic annotation (unreviewed entries).

Member: glycine hydroxymethyltransferase (EC 2.1.2.1). Genes: glyA (RINTHH_20260, M1X6J1)
  (6R)-5,10-methylene-5,6,7,8-tetrahydrofolate + glycine + H2O = (6S)-5,6,7,8-tetrahydrofolate + L-serine [RHEA:15481]
Member: methylenetetrahydrofolate reductase (NADH) (EC 1.5.1.54); methylenetetrahydrofolate reductase [NAD(P)H] (EC 1.5.1.20). Genes: RINTHH_18080 (M1X170)
  (6S)-5-methyl-5,6,7,8-tetrahydrofolate + NAD(+) = (6R)-5,10-methylene-5,6,7,8-tetrahydrofolate + NADH + H(+) [RHEA:19821]
Member: methylenetetrahydrofolate dehydrogenase (NADP(+)) (EC 1.5.1.5); methenyltetrahydrofolate cyclohydrolase (EC 3.5.4.9). Genes: folD (RINTHH_5160, M1X4T9)
  (6R)-5,10-methylene-5,6,7,8-tetrahydrofolate + NADP(+) = (6R)-5,10-methenyltetrahydrofolate + NADPH [RHEA:22812]
  (6R)-5,10-methenyltetrahydrofolate + H2O = (6R)-10-formyltetrahydrofolate + H(+) [RHEA:23700]
